One subsystem of EMBL GEMs Kocuria polaris CMS 76or, a genome-scale metabolic model of Kocuria polaris CMS 76or: 18 reactions and 17 genes.
The model file names no subsystems; reactions are grouped by the subsystem or pathway that their identifiers have in BiGG, VMH, KEGG or MetaCyc, so a group may be only a fragment of its pathway.

reaction | equation | compartment | EC | gene rule | PMID
3-hydroxyisobutyryl-CoA hydrolase | H2O + (S)-3-Hydroxyisobutyryl-CoA => Coenzyme A + H+ + 3-Hydroxy-2-methylpropanoate | cytosol | 3.1.2.4 | - | -
3-hydroxyisobutyrate dehydrogenase | Nicotinamide adenine dinucleotide + 3-Hydroxy-2-methylpropanoate => H+ + Nicotinamide adenine dinucleotide - reduced + (S)-Methylmalonate semialdehyde | cytosol | 1.1.1.35 | WP_035924185.1 | -
Acetolactate synthase | H+ + 2 Pyruvate => (S)-2-Acetolactate + CO2 | cytosol | 2.2.1.6 | WP_035927700.1 or (ilvN [WP_017833218_1] and WP_035927700.1) or (ilvN [WP_017833218_1] and WP_035927718.1) or (ilvN [WP_017833218_1] and WP_035927942.1) or (ilvN [WP_017833218_1] and WP_035928889.1) | -
Ketol-acid reductoisomerase (2,3-dihydroxy-3-methylbutanoate) | (R)-2,3-Dihydroxy-3-methylbutanoate + Nicotinamide adenine dinucleotide phosphate <=> (S)-2-Acetolactate + H+ + Nicotinamide adenine dinucleotide phosphate - reduced | cytosol | 1.1.1.86 | WP_017833217.1 | -
Acyl CoA dehydrogenase  isobutyryl CoA | O2 + 2 Isobutyryl-CoA => 2 H2O + 2 2-Methylprop-2-enoyl-CoA | cytosol | 1.3.99.2 | WP_035923460.1 or WP_035929491.1 | -
Dihydroxy-acid dehydratase (2,3-dihydroxy-3-methylbutanoate) | (R)-2,3-Dihydroxy-3-methylbutanoate => 3-Methyl-2-oxobutanoate + H2O | cytosol | 4.2.1.9 | WP_031283704.1 or WP_035927896.1 | -
2-isopropylmalate synthase | 3-Methyl-2-oxobutanoate + Acetyl-CoA + H2O => 3-Carboxy-3-hydroxy-4-methylpentanoate + Coenzyme A + H+ | cytosol | 2.3.3.13 | WP_017833983.1 | -
2-isopropylmalate hydratase | 2-Isopropylmaleate + H2O <=> 3-Carboxy-3-hydroxy-4-methylpentanoate | cytosol | 4.2.1.33 | WP_035928931.1 and WP_035928933.1 | -
Valine transaminase | 2-Oxoglutarate + L-Valine <=> 3-Methyl-2-oxobutanoate + L-Glutamate | cytosol | 2.6.1.6 | WP_035928893.1 | -
Isoleucine transaminase | 2-Oxoglutarate + L-Isoleucine <=> (S)-3-Methyl-2-oxopentanoate + L-Glutamate | cytosol | 2.6.1.42 | WP_035928893.1 | -
Leucine transaminase | 2-Oxoglutarate + L-Leucine <=> 4-Methyl-2-oxopentanoate + L-Glutamate | cytosol | 2.6.1.67 | WP_035928893.1 | -
3-isopropylmalate dehydrogenase | 3-Carboxy-2-hydroxy-4-methylpentanoate + Nicotinamide adenine dinucleotide => 3-Carboxy-4-methyl-2-oxopentanoate + H+ + Nicotinamide adenine dinucleotide - reduced | cytosol | 1.1.1.85 | WP_017833214.1 | -
2-Oxo-4-methyl-3-carboxypentanoate decarboxylation | 3-Carboxy-4-methyl-2-oxopentanoate + H+ => 4-Methyl-2-oxopentanoate + CO2 | cytosol | 1.1.1.85 | none (spontaneous) | -
3-isopropylmalate dehydratase | 3-Carboxy-2-hydroxy-4-methylpentanoate <=> 2-Isopropylmaleate + H2O | cytosol | 4.2.1.33 | WP_035928931.1 and WP_035928933.1 | -
L-threonine deaminase | L-Threonine => 2-Oxobutanoate + Ammonium | cytosol | 4.3.1.19 | WP_017832418.1 | -
2-aceto-2-hydroxybutanoate synthase | 2-Oxobutanoate + H+ + Pyruvate => (S)-2-Aceto-2-hydroxybutanoate + CO2 | cytosol | 2.2.1.6 | - | -
Ketol-acid reductoisomerase (2-Acetolactate) | (S)-2-Aceto-2-hydroxybutanoate + H+ + Nicotinamide adenine dinucleotide phosphate - reduced <=> (R)-2,3-Dihydroxy-3-methylpentanoate + Nicotinamide adenine dinucleotide phosphate | cytosol | 1.1.1.86 | WP_017833217.1 | -
Dihydroxy-acid dehydratase (2,3-dihydroxy-3-methylpentanoate) | (R)-2,3-Dihydroxy-3-methylpentanoate => (S)-3-Methyl-2-oxopentanoate + H2O | cytosol | 4.2.1.9 | WP_035927896.1 | -

Subsystem: Valine, leucine, and isoleucine metabolism